One subsystem of EMBL GEMs Janibacter anophelis NBRC 107843, a genome-scale metabolic model of Janibacter anophelis NBRC 107843: 5 reactions and 6 genes.
The model file names no subsystems; reactions are grouped by the subsystem or pathway that their identifiers have in BiGG, VMH, KEGG or MetaCyc, so a group may be only a fragment of its pathway.

reaction | equation | compartment | EC | gene rule | PMID
Malic enzyme (NAD) | L-Malate + Nicotinamide adenine dinucleotide → CO2 + Nicotinamide adenine dinucleotide - reduced + Pyruvate | cytosol | 1.1.1.39 | WP_068316126.1 | -
Malic enzyme (NADP) | L-Malate + Nicotinamide adenine dinucleotide phosphate → CO2 + Nicotinamide adenine dinucleotide phosphate - reduced + Pyruvate | cytosol | 1.1.1.40 | WP_068314028.1 or WP_068316126.1 | -
Inorganic diphosphatase | H2O + Diphosphate → H+ + 2 Phosphate | cytosol | 3.6.1.1 | WP_068315910.1 or WP_068317162.1 or WP_068319033.1 | -
Inorganic triphosphatase | H2O + Inorganic triphosphate → H+ + Phosphate + Diphosphate | cytosol | 3.6.1.25 | WP_068315910.1 | -
Phosphoenolpyruvate carboxykinase | ATP + Oxaloacetate → ADP + CO2 + Phosphoenolpyruvate | cytosol | 4.1.1.49 | WP_068319717.1 | -

Subsystem: Anaplerotic Reactions